EMBL GEMs Serinicoccus chungangensis CD08 5: Lipids
Organism: Serinicoccus chungangensis CD08 5
5 reactions and 4 genes.
The model file names no subsystems; reactions are grouped by the subsystem or pathway that their identifiers have in BiGG, VMH, KEGG or MetaCyc, so a group may be only a fragment of its pathway.

reaction | equation | compartment | EC | gene rule | PMID
ACACT5r_1: Acetyl CoA C acyltransferase  decanoyl CoA | Acetyl-CoA + Decanoyl CoA <-> 3-Oxododecanoyl-CoA + CoA | cytosol | 2.3.1.16 | WP_058890862.1 | -
ACACT6r_1: Acetyl CoA C acyltransferase  dodecanoyl CoA | Acetyl-CoA + Dodecanoyl CoA n C120CoA <-> 3-Oxotetradecanoyl-CoA + CoA | cytosol | - | WP_058890862.1 | -
ACOAD20: Acyl CoA dehydrogenase  2 methylbutnoyl CoA | O2 + 2 2-Methylbutanoyl-CoA -> 2 H2O + 2 Trans-2-Methylbut-2-enoyl-CoA | cytosol | 1.3.99.2 | WP_058889775.1 | -
ACOAD4_1: Acyl CoA dehydrogenase  decanoyl CoA | NAD+ + Decanoyl CoA <-> Trans-Dec-2-enoyl-CoA + H+ + NADH | cytosol | 1.1.1, 1.3.99.3 | WP_058890505.1 or WP_058891829.1 | -
ACOAD5_1: Acyl CoA dehydrogenase  dodecanoyl CoA | NAD+ + Dodecanoyl CoA n C120CoA <-> H+ + NADH + Trans Dodec 2 enoyl CoA | cytosol | - | WP_058890505.1 or WP_058891829.1 | -